Organism: Desulfoluna spongiiphila. Proteins placed by automatic annotation (unreviewed entries).

Sub-pathway: prephenate from chorismate
Step 1 of 1: chorismate mutase (EC 5.4.99.5); prephenate dehydratase (EC 4.2.1.51). Genes: SAMN05216233_105187 (A0A1G5E5K0)
  chorismate = prephenate [RHEA:13897]
  prephenate + H(+) = 3-phenylpyruvate + CO2 + H2O [RHEA:21648]

Pathway: prephenate biosynthesis (metabolic intermediate biosynthesis) in Desulfoluna spongiiphila.
